Peptidoglycan recycling in Polynucleobacter tropicus

Class: Cell wall biogenesis. Proteins placed by automatic annotation (unreviewed entries).

Member: anhydro-N-acetylmuramic acid kinase (EC 2.7.1.170). Genes: anmK (DCO17_09360, A0A6M9Q3D3)
  1,6-anhydro-N-acetyl-beta-muramate + ATP + H2O = N-acetyl-D-muramate 6-phosphate + ADP + H(+) [RHEA:24952]
Member: UDP-N-acetylmuramate L-alanyl-gamma-D-glutamyl-meso-2,6-diaminoheptanedioate ligase (EC 6.3.2.45). Genes: mpl (DCO17_01105, A0A6M9PY92)
  UDP-N-acetyl-alpha-D-muramate + L-alanyl-gamma-D-glutamyl-meso-2,6-diaminopimelate + ATP = UDP-N-acetyl-alpha-D-muramoyl-L-alanyl-gamma-D-glutamyl-meso-2,6-diaminopimelate + ADP + phosphate + H(+) [RHEA:29563]
Other members. Genes: nagZ (DCO17_02150, A0A6M9PZF3)
